Galactose metabolism in Micromonospora marina

Class: Carbohydrate metabolism. Proteins placed by automatic annotation (unreviewed entries).

Member: galactokinase (EC 2.7.1.6). Genes: galK (GA0070215_12315, A0A1C5A1G1)
  alpha-D-galactose + ATP = alpha-D-galactose 1-phosphate + ADP + H(+) [RHEA:13553]
Member: UDP-glucose--hexose-1-phosphate uridylyltransferase (EC 2.7.7.12). Genes: GA0070215_101215 (A0A1C4U3K7)
  alpha-D-galactose 1-phosphate + UDP-alpha-D-glucose = alpha-D-glucose 1-phosphate + UDP-alpha-D-galactose [RHEA:13989]
Member: UDP-glucose 4-epimerase (EC 5.1.3.2). Genes: GA0070215_12314 (A0A1C5A160)
  UDP-alpha-D-glucose = UDP-alpha-D-galactose [RHEA:22168]
